# Fatty acid degradation - Nocardioides euryhalodurans
KEGG pathway noy00071
Organism: Nocardioides euryhalodurans (Prokaryotes > Bacteria > Actinomycetota > Nocardioides)
The steps and any description are KEGG's general ones. This genome's genes are matched to them by orthology.
Class: Metabolism > Lipid metabolism

[beta-Oxidation (module M00087, partly present)]
Step 1: Palmitoyl-CoA => trans-Hexadec-2-enoyl-CoA. Palmitoyl-CoA + FAD <=> trans-Hexadec-2-enoyl-CoA + FADH2 (R01279, EC 1.3.3.6, 1.3.8.7, 1.3.8.8). Catalysed by acyl-CoA oxidase: EXE57_10035; acyl-CoA dehydrogenase: EXE57_01695, EXE57_03885, EXE57_12745, EXE57_12810; long-chain-acyl-CoA dehydrogenase: EXE57_07405.
Step 2: trans-Hexadec-2-enoyl-CoA <=> (S)-3-Hydroxyhexadecanoyl-CoA. (S)-3-Hydroxyhexadecanoyl-CoA <=> trans-Hexadec-2-enoyl-CoA + H2O (R04738, EC 4.2.1.17). Catalysed by enoyl-CoA hydratase: EXE57_04865, EXE57_06075; 3-hydroxyacyl-CoA dehydrogenase / enoyl-CoA hydratase / 3-hydroxybutyryl-CoA epimerase: EXE57_12725.
Step 3: (S)-3-Hydroxyhexadecanoyl-CoA <=> 3-Oxopalmitoyl-CoA. (S)-3-Hydroxyhexadecanoyl-CoA + NAD+ <=> 3-Oxopalmitoyl-CoA + NADH + H+ (R04737, EC 1.1.1.35). Catalysed by 3-hydroxyacyl-CoA dehydrogenase / enoyl-CoA hydratase / 3-hydroxybutyryl-CoA epimerase: EXE57_12725.
Step 4: 3-Oxopalmitoyl-CoA <=> Tetradecanoyl-CoA + Acetyl-CoA. Reaction R03991. No gene is listed for this step.
Step 5: Tetradecanoyl-CoA => trans-Tetradec-2-enoyl-CoA. Tetradecanoyl-CoA + FAD <=> trans-Tetradec-2-enoyl-CoA + FADH2 (R03990, EC 1.3.3.6, 1.3.8.7, 1.3.8.8). Catalysed by acyl-CoA oxidase: EXE57_10035; acyl-CoA dehydrogenase: EXE57_01695, EXE57_03885, EXE57_12745, EXE57_12810; long-chain-acyl-CoA dehydrogenase: EXE57_07405.
Step 6: trans-Tetradec-2-enoyl-CoA <=> (S)-3-Hydroxytetradecanoyl-CoA. (S)-3-Hydroxytetradecanoyl-CoA <=> trans-Tetradec-2-enoyl-CoA + H2O (R04740, EC 4.2.1.17). Catalysed by enoyl-CoA hydratase: EXE57_04865, EXE57_06075; 3-hydroxyacyl-CoA dehydrogenase / enoyl-CoA hydratase / 3-hydroxybutyryl-CoA epimerase: EXE57_12725.
Step 7: (S)-3-Hydroxytetradecanoyl-CoA <=> 3-Oxotetradecanoyl-CoA. (S)-3-Hydroxytetradecanoyl-CoA + NAD+ <=> 3-Oxotetradecanoyl-CoA + NADH (R04739, EC 1.1.1.35). Catalysed by 3-hydroxyacyl-CoA dehydrogenase / enoyl-CoA hydratase / 3-hydroxybutyryl-CoA epimerase: EXE57_12725.
Step 8: 3-Oxotetradecanoyl-CoA <=> Lauroyl-CoA + Acetyl-CoA. Reaction R03858. No gene is listed for this step.
Step 9: Lauroyl-CoA => 2-trans-Dodecenoyl-CoA. Lauroyl-CoA + FAD <=> 2-trans-Dodecenoyl-CoA + FADH2 (R03857, EC 1.3.3.6, 1.3.8.7, 1.3.8.8). Catalysed by acyl-CoA oxidase: EXE57_10035; acyl-CoA dehydrogenase: EXE57_01695, EXE57_03885, EXE57_12745, EXE57_12810; long-chain-acyl-CoA dehydrogenase: EXE57_07405.
Step 10: 2-trans-Dodecenoyl-CoA <=> (S)-3-Hydroxydodecanoyl-CoA. (S)-3-Hydroxydodecanoyl-CoA <=> 2-trans-Dodecenoyl-CoA + H2O (R04170, EC 4.2.1.17). Catalysed by enoyl-CoA hydratase: EXE57_04865, EXE57_06075; 3-hydroxyacyl-CoA dehydrogenase / enoyl-CoA hydratase / 3-hydroxybutyryl-CoA epimerase: EXE57_12725.
Step 11: (S)-3-Hydroxydodecanoyl-CoA <=> 3-Oxododecanoyl-CoA. (S)-3-Hydroxydodecanoyl-CoA + NAD+ <=> 3-Oxododecanoyl-CoA + NADH + H+ (R04741, EC 1.1.1.35). Catalysed by 3-hydroxyacyl-CoA dehydrogenase / enoyl-CoA hydratase / 3-hydroxybutyryl-CoA epimerase: EXE57_12725.
Step 12: 3-Oxododecanoyl-CoA <=> Decanoyl-CoA + Acetyl-CoA. Reaction R04742. No gene is listed for this step.
Step 13: Decanoyl-CoA => trans-Dec-2-enoyl-CoA. Decanoyl-CoA + FAD <=> trans-Dec-2-enoyl-CoA + FADH2 (R04754, EC 1.3.3.6, 1.3.8.7, 1.3.8.8). Catalysed by acyl-CoA oxidase: EXE57_10035; acyl-CoA dehydrogenase: EXE57_01695, EXE57_03885, EXE57_12745, EXE57_12810; long-chain-acyl-CoA dehydrogenase: EXE57_07405.
Step 14: trans-Dec-2-enoyl-CoA <=> (S)-Hydroxydecanoyl-CoA. (S)-Hydroxydecanoyl-CoA <=> trans-Dec-2-enoyl-CoA + H2O (R04744, EC 4.2.1.17). Catalysed by enoyl-CoA hydratase: EXE57_04865, EXE57_06075; 3-hydroxyacyl-CoA dehydrogenase / enoyl-CoA hydratase / 3-hydroxybutyryl-CoA epimerase: EXE57_12725.
Step 15: (S)-Hydroxydecanoyl-CoA <=> 3-Oxodecanoyl-CoA. Reaction R04743. No gene is listed for this step.
Step 16: 3-Oxodecanoyl-CoA <=> Octanoyl-CoA + Acetyl-CoA. Reaction R03778. No gene is listed for this step.
Step 17: Octanoyl-CoA => trans-Oct-2-enoyl-CoA. Octanoyl-CoA + FAD <=> trans-Oct-2-enoyl-CoA + FADH2 (R03777, EC 1.3.3.6, 1.3.8.7, 1.3.8.8). Catalysed by acyl-CoA oxidase: EXE57_10035; acyl-CoA dehydrogenase: EXE57_01695, EXE57_03885, EXE57_12745, EXE57_12810; long-chain-acyl-CoA dehydrogenase: EXE57_07405.
Step 18: trans-Oct-2-enoyl-CoA <=> (S)-3-Hydroxyoctanoyl-CoA. (S)-3-Hydroxyoctanoyl-CoA <=> trans-Oct-2-enoyl-CoA + H2O (R04746, EC 4.2.1.17). Catalysed by enoyl-CoA hydratase: EXE57_04865, EXE57_06075; 3-hydroxyacyl-CoA dehydrogenase / enoyl-CoA hydratase / 3-hydroxybutyryl-CoA epimerase: EXE57_12725.
Step 19: (S)-3-Hydroxyoctanoyl-CoA <=> 3-Oxooctanoyl-CoA. (S)-3-Hydroxyoctanoyl-CoA + NAD+ <=> 3-Oxooctanoyl-CoA + NADH + H+ (R04745, EC 1.1.1.35). Catalysed by 3-hydroxyacyl-CoA dehydrogenase / enoyl-CoA hydratase / 3-hydroxybutyryl-CoA epimerase: EXE57_12725.
Step 20: 3-Oxooctanoyl-CoA <=> Hexanoyl-CoA + Acetyl-CoA. Reaction R04747. No gene is listed for this step.
Step 21: Hexanoyl-CoA => trans-Hex-2-enoyl-CoA. Hexanoyl-CoA + FAD <=> trans-Hex-2-enoyl-CoA + FADH2 (R04751, EC 1.3.3.6, 1.3.8.7, 1.3.8.8). Catalysed by acyl-CoA oxidase: EXE57_10035; acyl-CoA dehydrogenase: EXE57_01695, EXE57_03885, EXE57_12745, EXE57_12810; long-chain-acyl-CoA dehydrogenase: EXE57_07405.
Step 22: trans-Hex-2-enoyl-CoA <=> (S)-Hydroxyhexanoyl-CoA. (S)-Hydroxyhexanoyl-CoA <=> trans-Hex-2-enoyl-CoA + H2O (R04749, EC 4.2.1.17). Catalysed by enoyl-CoA hydratase: EXE57_04865, EXE57_06075; 3-hydroxyacyl-CoA dehydrogenase / enoyl-CoA hydratase / 3-hydroxybutyryl-CoA epimerase: EXE57_12725.
Step 23: (S)-Hydroxyhexanoyl-CoA <=> 3-Oxohexanoyl-CoA. (S)-Hydroxyhexanoyl-CoA + NAD+ <=> 3-Oxohexanoyl-CoA + NADH + H+ (R04748, EC 1.1.1.35). Catalysed by 3-hydroxyacyl-CoA dehydrogenase / enoyl-CoA hydratase / 3-hydroxybutyryl-CoA epimerase: EXE57_12725.
Step 24: 3-Oxohexanoyl-CoA <=> Butanoyl-CoA + Acetyl-CoA. Acetyl-CoA + Butanoyl-CoA <=> CoA + 3-Oxohexanoyl-CoA (R01177, EC 2.3.1.9). Catalysed by acetyl-CoA C-acetyltransferase: EXE57_01035, EXE57_04965, EXE57_12720, EXE57_17660.
Step 25: Butanoyl-CoA => Crotonoyl-CoA. Butanoyl-CoA + FAD <=> FADH2 + Crotonoyl-CoA (R01175, EC 1.3.3.6, 1.3.8.7). Catalysed by acyl-CoA oxidase: EXE57_10035; acyl-CoA dehydrogenase: EXE57_01695, EXE57_03885, EXE57_12745, EXE57_12810.
Step 26: Crotonoyl-CoA <=> (S)-3-Hydroxybutanoyl-CoA. (S)-3-Hydroxybutanoyl-CoA <=> Crotonoyl-CoA + H2O (R03026, EC 4.2.1.17). Catalysed by enoyl-CoA hydratase: EXE57_04865, EXE57_06075; 3-hydroxyacyl-CoA dehydrogenase / enoyl-CoA hydratase / 3-hydroxybutyryl-CoA epimerase: EXE57_12725.
Step 27: (S)-3-Hydroxybutanoyl-CoA <=> Acetoacetyl-CoA. (S)-3-Hydroxybutanoyl-CoA + NAD+ <=> Acetoacetyl-CoA + NADH + H+ (R01975, EC 1.1.1.35). Catalysed by 3-hydroxyacyl-CoA dehydrogenase / enoyl-CoA hydratase / 3-hydroxybutyryl-CoA epimerase: EXE57_12725.
Step 28: Acetoacetyl-CoA <=> Acetyl-CoA. 2 Acetyl-CoA <=> CoA + Acetoacetyl-CoA (R00238, EC 2.3.1.9). Catalysed by acetyl-CoA C-acetyltransferase: EXE57_01035, EXE57_04965, EXE57_12720, EXE57_17660.

[Further reactions]
Hexadecanoic acid <=> Palmitoyl-CoA. ATP + Hexadecanoic acid + CoA <=> AMP + Palmitoyl-CoA + Diphosphate (R01280, EC 6.2.1.3). Catalysed by long-chain-fatty-acid---CoA ligase: EXE57_04730, EXE57_09750, EXE57_13995, EXE57_19365.
(S)-3-Hydroxybutanoyl-CoA <=> (R)-3-Hydroxybutanoyl-CoA (R03276, EC 5.1.2.3). Catalysed by 3-hydroxyacyl-CoA dehydrogenase / enoyl-CoA hydratase / 3-hydroxybutyryl-CoA epimerase: EXE57_12725.
Glutaryl-CoA => Crotonoyl-CoA. Glutaryl-CoA + FAD <=> FADH2 + Crotonoyl-CoA + CO2 (R02487, EC 1.3.8.6). Catalysed by glutaryl-CoA dehydrogenase: EXE57_12565.
Primary alcohol <=> Aldehyde. Primary alcohol + NAD+ <=> Aldehyde + NADH + H+ (R00623, EC 1.1.1.1). Catalysed by alcohol dehydrogenase, propanol-preferring: EXE57_02435, EXE57_05555, EXE57_12295, EXE57_17540.
Aldehyde <=> Fatty acid. Aldehyde + NAD+ + H2O <=> Fatty acid + NADH + H+ (R00631, EC 1.2.1.3). Catalysed by aldehyde dehydrogenase (NAD+): EXE57_07055.
Fatty acid => omega-Hydroxy fatty acid. Fatty acid + Oxygen + 2 Reduced rubredoxin + 2 H+ <=> omega-Hydroxy fatty acid + 2 Oxidized rubredoxin + H2O (R01347, EC 1.14.15.3). Catalysed by alkane 1-monooxygenase: EXE57_11480.
Oxidized rubredoxin => Reduced rubredoxin. 2 Reduced rubredoxin + NAD+ + H+ <=> 2 Oxidized rubredoxin + NADH (R02000, EC 1.18.1.3). Catalysed by 3-phenylpropionate/trans-cinnamate dioxygenase ferredoxin reductase component: EXE57_19440.
Reduced rubredoxin + Alkane => Primary alcohol + Oxidized rubredoxin. Alkane + 2 Reduced rubredoxin + Oxygen + 2 H+ <=> 2 Oxidized rubredoxin + Primary alcohol + H2O (R02281, EC 1.14.15.3). Catalysed by alkane 1-monooxygenase: EXE57_11480.

[Modules complete in this genome]
beta-Oxidation, acyl-CoA synthesis (M00086)
